Butanoate metabolism in Proteus mirabilis CYPM1
Subsystem of AGORA2 Proteus mirabilis CYPM1, a genome-scale metabolic model of Proteus mirabilis CYPM1, version 2.01. It holds 4 reactions and 7 genes.
Reactions are grouped by the subsystem they have in other AGORA2 strains.

- (S)-3-hydroxybutanoyl-CoA(4-) <-> (R)-3-hydroxybutanoyl-CoA(4-) in the cytoplasm. (S)-3-Hydroxybutanoyl-coa[c] 3-epimerase (EC 5.1.2.3), encoded by Proteus_mirabilis_CYPM1__.RAST.CDS.395 or Proteus_mirabilis_CYPM1__.RAST.CDS.2302 or Proteus_mirabilis_CYPM1__.RAST.CDS.2301. MetaNetX MNXR6494.
- (S)-2-Acetolactate + proton -> (R)-Acetoin + Carbon dioxide in the cytoplasm. acetolactate decarboxylase (EC 4.1.1.5), encoded by Proteus_mirabilis_CYPM1__.RAST.CDS.1523. MetaNetX MNXR79588.
- crotonoyl-CoA(4-) + proton + Nicotinamide adenine dinucleotide - reduced <-> Butanoyl-CoA + Nicotinamide adenine dinucleotide in the cytoplasm. acyl-CoA dehydrogenase (butanoyl-CoA) (EC 1.3.8.1), encoded by Proteus_mirabilis_CYPM1__.RAST.CDS.909 or Proteus_mirabilis_CYPM1__.RAST.CDS.3014. MetaNetX MNXR410.
- (S,S)-2,3-Butanediol + Nicotinamide adenine dinucleotide <-> (S)-Acetoin + proton + Nicotinamide adenine dinucleotide - reduced in the cytoplasm. (S,S)-Butane-2,3-diol:NAD+ oxidoreductase (EC 1.1.1.76), encoded by Proteus_mirabilis_CYPM1__.RAST.CDS.2558. MetaNetX MNXR7182.